One subsystem of AGORA2 Acinetobacter pittii AP 882, a genome-scale metabolic model of Acinetobacter pittii AP 882, version 2.01: 143 reactions and 110 genes.

reaction | equation | compartment | EC | gene rule | PMID
Demand for ATP, Cytosolic | ATP + H2O → ADP + H+ + phosphate | cytosol | - | - | -
DNA replication | → DNA replication | cytosol | - | unknown gene and Acinetobacter_pittii_AP_882__.RAST.CDS.1868 and Acinetobacter_pittii_AP_882__.RAST.CDS.1891 and Acinetobacter_pittii_AP_882__.RAST.CDS.1856 and Acinetobacter_pittii_AP_882__.RAST.CDS.768 and (Acinetobacter_pittii_AP_882__.RAST.CDS.920 or Acinetobacter_pittii_AP_882__.RAST.CDS.3216) and Acinetobacter_pittii_AP_882__.RAST.CDS.1200 and unknown gene and Acinetobacter_pittii_AP_882__.RAST.CDS.842 and Acinetobacter_pittii_AP_882__.RAST.CDS.1392 and Acinetobacter_pittii_AP_882__.RAST.CDS.1854 and Acinetobacter_pittii_AP_882__.RAST.CDS.1867 and (Acinetobacter_pittii_AP_882__.RAST.CDS.3877 or Acinetobacter_pittii_AP_882__.RAST.CDS.1465) and Acinetobacter_pittii_AP_882__.RAST.CDS.968 and unknown gene and Acinetobacter_pittii_AP_882__.RAST.CDS.32 and unknown gene and (Acinetobacter_pittii_AP_882__.RAST.CDS.2367 or Acinetobacter_pittii_AP_882__.RAST.CDS.2142 or Acinetobacter_pittii_AP_882__.RAST.CDS.724 or Acinetobacter_pittii_AP_882__.RAST.CDS.2362 or Acinetobacter_pittii_AP_882__.RAST.CDS.2569 or Acinetobacter_pittii_AP_882__.RAST.CDS.2889) and Acinetobacter_pittii_AP_882__.RAST.CDS.970 and Acinetobacter_pittii_AP_882__.RAST.CDS.971 and Acinetobacter_pittii_AP_882__.RAST.CDS.2677 and unknown gene and Acinetobacter_pittii_AP_882__.RAST.CDS.1564 | -
Protein biosynthesis | → Protein biosynthesis | cytosol | - | Acinetobacter_pittii_AP_882__.RAST.CDS.527 and Acinetobacter_pittii_AP_882__.RAST.CDS.659 and Acinetobacter_pittii_AP_882__.RAST.CDS.1691 and Acinetobacter_pittii_AP_882__.RAST.CDS.2209 and Acinetobacter_pittii_AP_882__.RAST.CDS.1566 and Acinetobacter_pittii_AP_882__.RAST.CDS.260 and Acinetobacter_pittii_AP_882__.RAST.CDS.507 and Acinetobacter_pittii_AP_882__.RAST.CDS.512 and Acinetobacter_pittii_AP_882__.RAST.CDS.530 and Acinetobacter_pittii_AP_882__.RAST.CDS.447 and Acinetobacter_pittii_AP_882__.RAST.CDS.517 and Acinetobacter_pittii_AP_882__.RAST.CDS.1914 and Acinetobacter_pittii_AP_882__.RAST.CDS.1704 and Acinetobacter_pittii_AP_882__.RAST.CDS.3358 and Acinetobacter_pittii_AP_882__.RAST.CDS.3359 and Acinetobacter_pittii_AP_882__.RAST.CDS.525 and Acinetobacter_pittii_AP_882__.RAST.CDS.2310 and Acinetobacter_pittii_AP_882__.RAST.CDS.446 and Acinetobacter_pittii_AP_882__.RAST.CDS.526 and Acinetobacter_pittii_AP_882__.RAST.CDS.192 and Acinetobacter_pittii_AP_882__.RAST.CDS.522 and Acinetobacter_pittii_AP_882__.RAST.CDS.615 and (Acinetobacter_pittii_AP_882__.RAST.CDS.3642 or Acinetobacter_pittii_AP_882__.RAST.CDS.1413) and Acinetobacter_pittii_AP_882__.RAST.CDS.572 and Acinetobacter_pittii_AP_882__.RAST.CDS.179 and Acinetobacter_pittii_AP_882__.RAST.CDS.519 and unknown gene and Acinetobacter_pittii_AP_882__.RAST.CDS.3360 and Acinetobacter_pittii_AP_882__.RAST.CDS.508 and Acinetobacter_pittii_AP_882__.RAST.CDS.1308 and Acinetobacter_pittii_AP_882__.RAST.CDS.1692 and Acinetobacter_pittii_AP_882__.RAST.CDS.3442 and Acinetobacter_pittii_AP_882__.RAST.CDS.144 and Acinetobacter_pittii_AP_882__.RAST.CDS.1834 and Acinetobacter_pittii_AP_882__.RAST.CDS.2061 and Acinetobacter_pittii_AP_882__.RAST.CDS.514 and Acinetobacter_pittii_AP_882__.RAST.CDS.509 and Acinetobacter_pittii_AP_882__.RAST.CDS.1309 and Acinetobacter_pittii_AP_882__.RAST.CDS.1142 and Acinetobacter_pittii_AP_882__.RAST.CDS.510 and Acinetobacter_pittii_AP_882__.RAST.CDS.1685 and Acinetobacter_pittii_AP_882__.RAST.CDS.2717 and Acinetobacter_pittii_AP_882__.RAST.CDS.1872 and Acinetobacter_pittii_AP_882__.RAST.CDS.528 and Acinetobacter_pittii_AP_882__.RAST.CDS.387 and Acinetobacter_pittii_AP_882__.RAST.CDS.1913 and Acinetobacter_pittii_AP_882__.RAST.CDS.513 and Acinetobacter_pittii_AP_882__.RAST.CDS.261 and Acinetobacter_pittii_AP_882__.RAST.CDS.1529 and Acinetobacter_pittii_AP_882__.RAST.CDS.972 and Acinetobacter_pittii_AP_882__.RAST.CDS.180 and Acinetobacter_pittii_AP_882__.RAST.CDS.529 and Acinetobacter_pittii_AP_882__.RAST.CDS.1697 and Acinetobacter_pittii_AP_882__.RAST.CDS.515 and Acinetobacter_pittii_AP_882__.RAST.CDS.524 and Acinetobacter_pittii_AP_882__.RAST.CDS.1014 and Acinetobacter_pittii_AP_882__.RAST.CDS.531 and Acinetobacter_pittii_AP_882__.RAST.CDS.521 and Acinetobacter_pittii_AP_882__.RAST.CDS.516 and unknown gene and Acinetobacter_pittii_AP_882__.RAST.CDS.958 and Acinetobacter_pittii_AP_882__.RAST.CDS.1384 and Acinetobacter_pittii_AP_882__.RAST.CDS.573 and Acinetobacter_pittii_AP_882__.RAST.CDS.523 and Acinetobacter_pittii_AP_882__.RAST.CDS.950 and Acinetobacter_pittii_AP_882__.RAST.CDS.1307 and Acinetobacter_pittii_AP_882__.RAST.CDS.176 and Acinetobacter_pittii_AP_882__.RAST.CDS.1474 and Acinetobacter_pittii_AP_882__.RAST.CDS.518 and Acinetobacter_pittii_AP_882__.RAST.CDS.259 and Acinetobacter_pittii_AP_882__.RAST.CDS.1696 and Acinetobacter_pittii_AP_882__.RAST.CDS.612 and Acinetobacter_pittii_AP_882__.RAST.CDS.3529 and Acinetobacter_pittii_AP_882__.RAST.CDS.532 and Acinetobacter_pittii_AP_882__.RAST.CDS.520 and Acinetobacter_pittii_AP_882__.RAST.CDS.505 and Acinetobacter_pittii_AP_882__.RAST.CDS.1475 | -
RNA transcription | → RNA transcription | cytosol | - | Acinetobacter_pittii_AP_882__.RAST.CDS.1311 and Acinetobacter_pittii_AP_882__.RAST.CDS.613 and unknown gene and Acinetobacter_pittii_AP_882__.RAST.CDS.3740 and unknown genes and Acinetobacter_pittii_AP_882__.RAST.CDS.3545 and Acinetobacter_pittii_AP_882__.RAST.CDS.506 and Acinetobacter_pittii_AP_882__.RAST.CDS.973 and Acinetobacter_pittii_AP_882__.RAST.CDS.162 and Acinetobacter_pittii_AP_882__.RAST.CDS.1360 and unknown gene and Acinetobacter_pittii_AP_882__.RAST.CDS.1310 | -
Boundary reactions, cytosol, leaves the system: 4-Hydroxy-benzyl alcohol; 5-deoxyribose; 5-Methylthio-D-ribose.
Boundary reactions, extracellular space, both ways: meso-2,6-Diaminoheptanedioate; 2-Hydroxyphenylacetate; 4-Aminobutanoate; Malonate; L-cysteate(1-); Acetate; Acetoacetate; N-acetyl-D-glucosamine; Adenine; Adenosylcobalamin; 2-Oxoglutarate; D-alanine; L-alanine; L-alanyl-L-aspartate; L-alanyl-L-glutamine; L-alanyl-L-glutamate; L-alanylglycine; L-alanyl-L-histidine; L-alanyl-L-leucine; L-alanyl-L-threonine; Allantoin; L-arabinose; Arbutin; L-arginine; L-aspartate; (R)-3-hydroxybutyrate; Butyrate; butanesulfonate; calcium(2+); Cob(I)alamin; Cob(II)alamin; Cadmium; L-cysteinylglycine; Choline; Citrate; Chloride; Carbon dioxide; Co2+; cytosine; Cu2+; Cyanate; ethanesulfonate; Fe2+; Fe3+; Ferrichrome; D-Fructose; Fumarate; D-Galactarate; D-Galactonate; galactitol; D-Glucosamine; glycolaldehyde; D-glucose; D-glucarate(2-); L-glutamate; Glycine; Glycyl-L-asparagine; Glycyl-L-aspartate; glycine betaine; Gly-Cys; Glycyl-L-glutamine; Glycyl-L-glutamate; Glycylleucine; Glycyl-L-methionine; Glycylphenylalanine; Glycylproline; Glycyl-L-tyrosine; proton; Water; Hexadecanoate (n-C16:0); hexanesulfonate; Hg2+; L-histidine; Hypoxanthine; L-isoleucine; Isethionic acid; potassium; D-lactate; L-lactate; L-leucine; L-lysine; L-malate; Maltose; Maltohexaose; maltotriose; D-Mannose; D-Methionine; L-methionine; L-methionyl-L-alanine; L-methionine-R-sulfoxide; L-Methionine Sulfoxide; magnesium; Mn2+; D-Mannitol; 3-(n-Morpholino)Propanesulfonic Acid; Menaquinone 7; methanesulfonate; Sodium; Ammonium; Nitrite; Nitrate; O2; octadecanoate (n-C18:0); Ornithine; oxalate(2-); phenylacetate; Lead; L-phenylalanine; Protoheme; keto-phenylpyruvate; hydrogenphosphate; Diphosphate; L-proline; Putrescine; Salicin; D-glucitol; D-serine; L-serine; sulfate; Spermidine; Succinate; Sucrose; sulfoacetate; Taurine; Thiamin; Trehalose; L-tryptophan; thiosulfate(2-); tetradecanoate (n-C14:0); L-tyrosine; uracil; Urea; L-valine; Xanthine; Zinc.
Boundary reactions, cytosol, both ways: Produced biomass.

Subsystem: Exchange/demand reaction